Coenzyme F420 biosynthesis in Jiangella alkaliphila

Class: Cofactor biosynthesis. Proteins placed by automatic annotation (unreviewed entries).

Member: phosphoenolpyruvate guanylyltransferase (EC 2.7.7.105). Genes: fbiD (SAMN04488563_5535, A0A1H2L8T6)
  phosphoenolpyruvate + GTP + H(+) = enolpyruvoyl-2-diphospho-5'-guanosine + diphosphate [RHEA:30519]
